Protein modification > lipidation > glycophosphatidylinositol (GPI) anchor addition > GPI pre-assembly > mannosyltransferase-I complex
Malus domestica, MapMan bin assignment (PLAZA 5.0)

Identifier: 18.3.4.1.3
Parent bin: Protein modification > lipidation > glycophosphatidylinositol (GPI) anchor addition > GPI pre-assembly
Child terms with annotated genes: Protein modification > lipidation > glycophosphatidylinositol (GPI) anchor addition > GPI pre-assembly > mannosyltransferase-I complex > alpha-1,4-mannosyltransferase component PIG-M (2); Protein modification > lipidation > glycophosphatidylinositol (GPI) anchor addition > GPI pre-assembly > mannosyltransferase-I complex > stabilizing component PIG-X (1)

Protein modification > lipidation > glycophosphatidylinositol (GPI) anchor addition > GPI pre-assembly > mannosyltransferase-I complex > alpha-1,4-mannosyltransferase component PIG-M (2):
MD10G1130600 MD05G1127200

Protein modification > lipidation > glycophosphatidylinositol (GPI) anchor addition > GPI pre-assembly > mannosyltransferase-I complex > stabilizing component PIG-X (1):
- MD06G1038100
